Polypeptide chain elongation in Paenibacillus albus

Class: Protein biosynthesis. Proteins placed by automatic annotation (unreviewed entries).

Other members. Genes: efp (EJC50_13845, A0A3Q8X5K9)
